# Styrene degradation - Pedobacter cryoconitis
KEGG pathway pcm00643
Organism: Pedobacter cryoconitis (Prokaryotes > Bacteria > Bacteroidota > Pedobacter)
Derived from the reference map by orthology, which does not show that the pathway is active here.
Class: Metabolism > Xenobiotics biodegradation and metabolism

[Reactions]
* Homogentisate => 4-Maleylacetoacetate. Homogentisate + Oxygen <=> 4-Maleylacetoacetate (R02519, EC 1.13.11.5). Catalysed by homogentisate 1,2-dioxygenase: AY601_0066.
* 4-Fumarylacetoacetate => Fumarate + Acetoacetate. Acetoacetate + Fumarate <=> 4-Fumarylacetoacetate + H2O (R01364, EC 3.7.1.2). Catalysed by fumarylacetoacetate (FAA) hydrolase: AY601_1811.
